One subsystem of AGORA2 Bacteroides faecis ERR1022362, a genome-scale metabolic model of Bacteroides faecis ERR1022362, version 2.01: 4 reactions and 3 genes.

- Adenine + 5-Phospho-alpha-D-ribose 1-diphosphate => AMP + Diphosphate in the cytosol. Adenine Phosphoribosyltransferase (EC 2.4.2.7, 2.4.2.8), encoded by ERR1022362.contigs.RAST.CDS.3451.
- Guanine + 5-Phospho-alpha-D-ribose 1-diphosphate => GMP + Diphosphate in the cytosol. Guanine Phosphoribosyltransferase (EC 2.4.2.22, 2.4.2.7, 2.4.2.8), encoded by ERR1022362.contigs.RAST.CDS.1875.
- Hypoxanthine + 5-Phospho-alpha-D-ribose 1-diphosphate => IMP + Diphosphate in the cytosol. Hypoxanthine Phosphoribosyltransferase (Hypoxanthine) (EC 2.4.2.8), encoded by ERR1022362.contigs.RAST.CDS.1875.
- 5-Phospho-alpha-D-ribose 1-diphosphate + uracil => Diphosphate + UMP in the cytosol. uracil phosphoribosyltransferase (EC 2.4.2.9), encoded by ERR1022362.contigs.RAST.CDS.4487 and unknown gene.

Subsystem: Nucleotide salvage pathway